Organism: Lactonifactor longoviformis DSM 17459. Proteins placed by automatic annotation (unreviewed entries).

Sub-pathway: D-ribose 5-phosphate from beta-D-ribopyranose
Step 1 of 2: D-ribose pyranase (EC 5.4.99.62). Genes: rbsD (SAMN02745158_02069, A0A1M4XQ56)
  beta-D-ribopyranose = beta-D-ribofuranose [RHEA:25432]
Step 2 of 2: ribokinase (EC 2.7.1.15). Genes: rbsK (SAMN02745158_02070, A0A1M4XQ37)
  D-ribose + ATP = D-ribose 5-phosphate + ADP + H(+) [RHEA:13697]

Pathway: D-ribose degradation (carbohydrate metabolism) in Lactonifactor longoviformis DSM 17459.
